A KEGG organism pathway
Organism: Mesorhizobium erdmanii (Prokaryotes > Bacteria > Alphaproteobacteria > Mesorhizobium)
The steps and any description are KEGG's general ones. This genome's genes are matched to them by orthology.

Genes
* EB233_01575: 30S ribosomal protein S1 [K02945]
* rpsB (EB233_19315): 30S ribosomal protein S2 [K02967]
* EB233_20440: 30S ribosomal protein S3 [K02982]
* EB233_21435: 30S ribosomal protein S4 [K02986]
* EB233_20385: 30S ribosomal protein S5 [K02988]
* EB233_23755: 30S ribosomal protein S6 [K02990]
* EB233_20490: 30S ribosomal protein S7 [K02992]
* EB233_20400: 30S ribosomal protein S8 [K02994]
* EB233_21795: 30S ribosomal protein S9 [K02996]
* EB233_20475: 30S ribosomal protein S10 [K02946]
* EB233_20355: 30S ribosomal protein S11 [K02948]
* EB233_20495: 30S ribosomal protein S12 [K02950]
* EB233_20360: 30S ribosomal protein S13 [K02952]
* EB233_20405: 30S ribosomal protein S14 [K02954]
* EB233_00080: 30S ribosomal protein S15 [K02956]
* EB233_04845: 30S ribosomal protein S16 [K02959]
* EB233_20425: 30S ribosomal protein S17 [K02961]
* rpsR (EB233_23760): 30S ribosomal protein S18 [K02963]
* EB233_20450: 30S ribosomal protein S19 [K02965]
* EB233_32195: 30S ribosomal protein S20 [K02968]
* rpsU (EB233_09780): 30S ribosomal protein S21 [K02970]
* EB233_20540: 50S ribosomal protein L1 [K02863]
* EB233_20455: 50S ribosomal protein L2 [K02886]
* EB233_20470: 50S ribosomal protein L3 [K02906]
* EB233_20465: 50S ribosomal protein L4 [K02926]
* EB233_20410: 50S ribosomal protein L5 [K02931]
* EB233_20395: 50S ribosomal protein L6 [K02933]
* EB233_20530: 50S ribosomal protein L7/L12 [K02935]
* EB233_23765: 50S ribosomal protein L9 [K02939]
* EB233_20535: 50S ribosomal protein L10 [K02864]
* rplK (EB233_20545): 50S ribosomal protein L11 [K02867]
* EB233_21790: 50S ribosomal protein L13 [K02871]
* EB233_20420: 50S ribosomal protein L14 [K02874]
* EB233_20375: 50S ribosomal protein L15 [K02876]
* EB233_20435: 50S ribosomal protein L16 [K02878]
* EB233_20345: 50S ribosomal protein L17 [K02879]
* EB233_20390: 50S ribosomal protein L18 [K02881]
* EB233_05190: 50S ribosomal protein L19 [K02884]
* EB233_02395: 50S ribosomal protein L20 [K02887]
* EB233_06105: 50S ribosomal protein L21 [K02888]
* EB233_20445: 50S ribosomal protein L22 [K02890]
* EB233_20460: 50S ribosomal protein L23 [K02892]
* EB233_20415: 50S ribosomal protein L24 [K02895]
* EB233_11645: 50S ribosomal protein L25/general stress protein Ctc [K02897]
* EB233_06110: 50S ribosomal protein L27 [K02899]
* EB233_07840: 50S ribosomal protein L28 [K02902]
* EB233_20430: 50S ribosomal protein L29 [K02904]
* rpmD (EB233_20380): 50S ribosomal protein L30 [K02907]
* EB233_06420: 50S ribosomal protein L31 [K02909]
* EB233_06960: 50S ribosomal protein L32 [K02911]
* rpmG (EB233_18565): 50S ribosomal protein L33 [K02913]
* EB233_03395: 50S ribosomal protein L34 [K02914]
* EB233_02400: 50S ribosomal protein L35 [K02916]
* EB233_06840: 50S ribosomal protein L36 [K02919]
* EB233_08350: 16S ribosomal RNA [K01977]
* EB233_08365: 23S ribosomal RNA [K01980]
* rrf (EB233_08370): 5S ribosomal RNA [K01985]

The pathway described above: Ribosome - Mesorhizobium erdmanii
KEGG pathway merd03010
Class: Genetic Information Processing > Translation
